One subsystem of EMBL GEMs Chitiniphilus shinanonensis DSM 23277, a genome-scale metabolic model of Chitiniphilus shinanonensis DSM 23277: 23 reactions and 22 genes.
The model file names no subsystems; reactions are grouped by the subsystem or pathway that their identifiers have in BiGG, VMH, KEGG or MetaCyc, so a group may be only a fragment of its pathway.

reaction | equation | compartment | EC | gene rule | PMID
Adenylosuccinate synthase | L-Aspartate + GTP + IMP -> N6-(1,2-Dicarboxyethyl)-AMP + GDP + 2 H+ + Phosphate | cytosol | 6.3.4.4 | WP_026262860.1 | -
Adenylsuccinate lyase | N6-(1,2-Dicarboxyethyl)-AMP <-> AMP + Fumarate | cytosol | 4.3.2.2 | WP_018749120.1 | -
Adenylosuccinate lyase | (S)-2-[5-Amino-1-(5-phospho-D-ribosyl)imidazole-4-carboxamido]succinate <-> 5-Amino-1-(5-Phospho-D-ribosyl)imidazole-4-carboxamide + Fumarate | cytosol | 4.3.2.2 | WP_018749120.1 | -
Phosphoribosylaminoimidazolecarboxamide formyltransferase | 10-Formyltetrahydrofolate + 5-Amino-1-(5-Phospho-D-ribosyl)imidazole-4-carboxamide <-> 5-Formamido-1-(5-phospho-D-ribosyl)imidazole-4-carboxamide + 5,6,7,8-Tetrahydrofolate | cytosol | 2.1.2.3 | WP_018748158.1 | -
IMP cyclohydrolase | H2O + IMP <-> 5-Formamido-1-(5-phospho-D-ribosyl)imidazole-4-carboxamide | cytosol | 3.5.4.10 | WP_018748158.1 | -
Phosphoribosylglycinamide formyltransferase | 10-Formyltetrahydrofolate + N1-(5-Phospho-D-ribosyl)glycinamide <-> N2-Formyl-N1-(5-phospho-D-ribosyl)glycinamide + H+ + 5,6,7,8-Tetrahydrofolate | cytosol | 2.1.2.2 | WP_018746658.1 | -
Phosphoribosylformylglycinamidine synthase | ATP + N2-Formyl-N1-(5-phospho-D-ribosyl)glycinamide + L-Glutamine + H2O -> ADP + 2-(Formamido)-N1-(5-phospho-D-ribosyl)acetamidine + L-Glutamate + H+ + Phosphate | cytosol | 6.3.5.3 | WP_018749680.1 | -
Phosphoribosylaminoimidazole synthase | ATP + 2-(Formamido)-N1-(5-phospho-D-ribosyl)acetamidine -> ADP + 5-amino-1-(5-phospho-D-ribosyl)imidazole + 2 H+ + Phosphate | cytosol | 6.3.3.1 | WP_018746657.1 | -
Fumarate dependent DHORD | (S)-Dihydroorotate + Fumarate -> Orotate + Succinate | cytosol | 1.3.98.1 | WP_040430830.1 | -
Orotate phosphoribosyltransferase | Orotidine 5'-phosphate + Diphosphate <-> Orotate + 5-Phospho-alpha-D-ribose 1-diphosphate | cytosol | 2.4.2.10 | WP_018746245.1 | -
Glutamine phosphoribosyldiphosphate amidotransferase | L-Glutamine + H2O + 5-Phospho-alpha-D-ribose 1-diphosphate -> L-Glutamate + Diphosphate + 5-Phospho-beta-D-ribosylamine | cytosol | 2.4.2.14 | WP_018747957.1 | -
Phosphoribosylglycinamide synthase | ATP + Glycine + 5-Phospho-beta-D-ribosylamine <-> ADP + N1-(5-Phospho-D-ribosyl)glycinamide + H+ + Phosphate | cytosol | 6.3.4.13 | WP_018748160.1 | -
Aspartate carbamoyltransferase | L-Aspartate + Carbamoyl phosphate -> N-Carbamoyl-L-aspartate + H+ + Phosphate | cytosol | 2.1.3.2 | WP_018747265.1 | -
Dihydroorotase | (S)-Dihydroorotate + H2O <-> N-Carbamoyl-L-aspartate + H+ | cytosol | 3.5.2.3 | WP_018746166.1 or WP_018747266.1 | -
CTP synthase (glutamine) | ATP + L-Glutamine + H2O + UTP -> ADP + CTP + L-Glutamate + 2 H+ + Phosphate | cytosol | 6.3.4.2 | WP_018747545.1 | -
Dihydoorotic acid dehydrogenase (quinone8) | (S)-Dihydroorotate + Ubiquinone-8 -> Orotate + Ubiquinol-8 | cytosol | - | WP_018749247.1 | -
Dihydroorotic acid (menaquinone-8) | (S)-Dihydroorotate + Menaquinone 8 -> Menaquinol 8 + Orotate | cytosol | - | WP_018749247.1 | -
Dihydoorotic acid dehydrogenase  irreversible | (S)-Dihydroorotate + O2 -> Hydrogen peroxide + Orotate | cytosol | 1.3.99.11 | WP_018749247.1 or WP_040430830.1 | -
IMP dehydrogenase | H2O + IMP + NAD+ -> H+ + NADH + Xanthosine 5'-phosphate | cytosol | 1.1.1.205 | WP_018746824.1 or WP_018747363.1 | -
GMP synthase | ATP + Ammonium + Xanthosine 5'-phosphate -> AMP + GMP + 2 H+ + Diphosphate | cytosol | 6.3.5.2 | WP_018747918.1 | -
GMP synthase | ATP + L-Glutamine + H2O + Xanthosine 5'-phosphate -> AMP + L-Glutamate + GMP + 2 H+ + Diphosphate | cytosol | 6.3.5.2 | WP_018747918.1 or WP_018749648.1 | -
Orotidine-5'-phosphate decarboxylase | H+ + Orotidine 5'-phosphate -> CO2 + UMP | cytosol | 4.1.1.23 | WP_018747977.1 | -
Phosphoribosylaminoimidazolesuccinocarboxamide synthase | 5-amino-1-(5-phospho-D-ribosyl)imidazole-4-carboxylate + L-Aspartate + ATP -> (S)-2-[5-Amino-1-(5-phospho-D-ribosyl)imidazole-4-carboxamido]succinate + ADP + H+ + Phosphate | cytosol | 6.3.2.6 | WP_018746752.1 or WP_018749467.1 | -

Subsystem: Purine and Pyrimidine Biosynthesis